# Polyketide sugar unit biosynthesis - Candidatus Ornithobacterium hominis
KEGG pathway ohm00523
Organism: Candidatus Ornithobacterium hominis (Prokaryotes > Bacteria > Bacteroidota > Ornithobacterium)
Projected from a reference pathway through KEGG orthologs, so not all of it need apply to this organism.
Only part of this genome's gene assignments is listed here.
Class: Metabolism > Metabolism of terpenoids and polyketides

[dTDP-L-Rha biosynthesis, Glc-1P => dTDP-L-Rha (module M00793, complete in this genome)]
(1) D-Glucose 1-phosphate => dTDP-glucose. dTTP + D-Glucose 1-phosphate <=> Diphosphate + dTDP-glucose (R02328, EC 2.7.7.24). Catalysed by glucose-1-phosphate thymidylyltransferase: rfbA (MSHRCOH1_08680).
(2) dTDP-glucose => dTDP-4-oxo-6-deoxy-D-glucose. dTDP-glucose <=> dTDP-4-oxo-6-deoxy-D-glucose + H2O (R06513, EC 4.2.1.46). Catalysed by dTDP-glucose 4,6-dehydratase: rfbB (MSHRCOH1_08665).
(3) dTDP-4-oxo-6-deoxy-D-glucose <=> dTDP-4-dehydro-beta-L-rhamnose (R06514, EC 5.1.3.13). Catalysed by dTDP-4-dehydrorhamnose 3,5-epimerase: rfbC (MSHRCOH1_08675).
(4) dTDP-4-dehydro-beta-L-rhamnose => dTDP-L-rhamnose. dTDP-L-rhamnose + NADP+ <=> dTDP-4-dehydro-beta-L-rhamnose + NADPH + H+ (R02777, EC 1.1.1.133). Catalysed by dTDP-4-dehydrorhamnose reductase: rfbD (MSHRCOH1_01580).

[Modules complete in this genome]
dTDP-L-Rha biosynthesis, Glc-1P => dTDP-L-Rha (M00793)
